Aeromonas caviae 103
====================

Carbohydrate-active enzymes of this genome, by CAZy family (locus or protein name [GenBank protein]).
Taxonomy ID: 648
Lineage: cellular organisms; Bacteria; Pseudomonadati; Pseudomonadota; Gammaproteobacteria; Aeromonadales; Aeromonadaceae; Aeromonas
Glycoside Hydrolases (GH) in 41 proteins; GlycosylTransferases (GT) in 40 proteins; Carbohydrate Esterases (CE) in 2 proteins; Auxiliary Activitys (AA) in 1 proteins; Carbohydrate-Binding Modules (CBM) in 14 proteins

GH1 (1): AB6N02_15170 [XDR64237.1]
GH2 (3): AB6N02_12715 [XDR63815.1]; AB6N02_04545 [XDR66198.1]; AB6N02_02645 (EbgA) [XDR65872.1]
GH3 (1): AB6N02_15150 [XDR64233.1]
GH8 (1): AB6N02_21420 (BcsZ) [XDR65378.1]
GH9 (1): AB6N02_18785 [XDR64917.1]
GH13 (6): AB6N02_07180 [XDR66672.1]; AB6N02_15590 (fragment) [XDR64317.1]; AB6N02_06265 (TreC) [XDR66506.1]; AB6N02_05725 [XDR66407.1]; AB6N02_08925 [XDR66993.1]; AB6N02_15585 (fragment) [XDR64316.1]
GH18+CBM5+CBM5 (1): AB6N02_08005 [XDR66823.1]
GH20 (2): AB6N02_17905 [XDR64748.1]; AB6N02_18795 [XDR64919.1]
GH23 (7): AB6N02_07915 [XDR66807.1]; AB6N02_17760 [XDR67506.1]; AB6N02_09350 [XDR67439.1]; AB6N02_12960 [XDR67471.1]; AB6N02_01815 [XDR65724.1]; AB6N02_06510 (MltC) [XDR66547.1]; AB6N02_12205 (MltF) [XDR63727.1]
GH23+CBM50+CBM50 (1): AB6N02_17730 [XDR67505.1]
GH32 (1): AB6N02_09985 [XDR67188.1]
GH36 (1): AB6N02_16065 [XDR64408.1]
GH63 (1): AB6N02_18875 (YgjK) [XDR64935.1]
GH73 (1): AB6N02_10905 (FlgJ) [XDR67353.1]
GH77 (1): AB6N02_21155 (MalQ) [XDR65341.1]
GH84 (1): AB6N02_18155 [XDR64797.1]
GH102 (1): AB6N02_13635 (MltA) [XDR63967.1]
GH103 (3): AB6N02_14555 [XDR64131.1]; AB6N02_19545 (MltB) [XDR65053.1]; AB6N02_17845 (MltB) [XDR64737.1]
GHnc (2): AB6N02_00195 [XDR65431.1]; AB6N02_14045 (MltG) [XDR64040.1]
GT1 (1): AB6N02_07600 [XDR66747.1]
GT2 (10): AB6N02_21430 (BcsA) [XDR65380.1]; AB6N02_10560 [XDR67289.1]; AB6N02_16880 [XDR64558.1]; AB6N02_16890 [XDR64560.1]; AB6N02_07920 [XDR66808.1]; AB6N02_16905 [XDR64563.1]; AB6N02_10575 [XDR67292.1]; AB6N02_10630 [XDR67303.1]; AB6N02_04060 [XDR66108.1]; AB6N02_08940 [XDR66996.1]
GT4 (5): AB6N02_10635 [XDR67304.1]; AB6N02_16885 [XDR64559.1]; AB6N02_10645 [XDR67306.1]; AB6N02_03765 [XDR66060.1]; AB6N02_10650 [XDR67307.1]
GT5 (1): AB6N02_06445 (GlgA) [XDR66535.1]
GT8 (1): AB6N02_16895 [XDR64561.1]
GT9 (4): AB6N02_03805 [XDR66065.1]; AB6N02_03210 [XDR65963.1]; AB6N02_04055 [XDR66107.1]; AB6N02_04065 (WaaF) [XDR66109.1]
GT19 (1): AB6N02_08815 (LpxB) [XDR66973.1]
GT25 (1): AB6N02_03795 [XDR66063.1]
GT28 (1): AB6N02_01090 (MurG) [XDR65583.1]
GT30 (1): AB6N02_04070 (WaaA) [XDR66110.1]
GT32 (1): AB6N02_03800 [XDR66064.1]
GT35 (1): AB6N02_13065 [XDR63876.1]
GT51 (5): AB6N02_14585 (MtgA) [XDR67485.1]; AB6N02_19235 [XDR64995.1]; AB6N02_07440 (MrcB) [XDR66719.1]; AB6N02_05190 (fragment) [XDR66315.1]; AB6N02_17030 (PbpC) [XDR64588.1]
GT104 (1): AB6N02_19380 (EarP) [XDR65021.1]
GT119 (2): AB6N02_19540 (RodA) [XDR65052.1]; AB6N02_01095 (FtsW) [XDR65584.1]
GT121 (2): AB6N02_03790 [XDR67399.1]; AB6N02_03770 (fragment) [XDR66061.1]
GTnc (2): AB6N02_16950 (PseG) [XDR64572.1]; AB6N02_08930 [XDR66994.1]
CE9 (1): AB6N02_17920 (NagA) [XDR64751.1]
CE11 (1): AB6N02_01065 (LpxC) [XDR65579.1]
AA10+CBM73 (1): AB6N02_21500 (GbpA) [XDR65393.1]
CBM34+GH13 (1): AB6N02_04275 (MalZ) [XDR66148.1]
CBM41+CBM48+GH13 (1): AB6N02_21395 (PulA) [XDR65373.1]
CBM48+GH13 (2): AB6N02_21145 (GlgX) [XDR65339.1]; AB6N02_21150 (GlgB) [XDR65340.1]
CBM50 (2): AB6N02_02370 [XDR65822.1]; AB6N02_07770 [XDR66779.1]
CBM50+CBM50 (1): AB6N02_07135 [XDR66665.1]
CBM73+GH18+CBM5 (1): AB6N02_20265 [XDR67521.1]
CBMnc (1): AB6N02_03245 [XDR65970.1]